Organism: Glycine max
Source: MapMan bin assignment (MapMan store resource 533)

Genes assigned to this bin (2):
- LOC100803110 (U2 small nuclear ribonucleoprotein A'-like)
- LOC100779162 (U2 small nuclear ribonucleoprotein A'-like)

MapMan bin: RNA processing > pre-RNA splicing > U2-type-intron-specific major spliceosome > U2 small nuclear ribonucleoprotein particle (snRNP) > protein factor (U2A)
Identifier: 16.1.1.2.1
Parent bin: RNA processing > pre-RNA splicing > U2-type-intron-specific major spliceosome > U2 small nuclear ribonucleoprotein particle (snRNP)
